# Nitrogen metabolism - Cupriavidus gilardii
KEGG pathway cgd00910
Organism: Cupriavidus gilardii (Prokaryotes > Bacteria > Betaproteobacteria > Cupriavidus)
The steps and any description are KEGG's general ones. This genome's genes are matched to them by orthology.
Class: Metabolism > Energy metabolism

Reactions
  Nitrite => Ammonia. Ammonia + 3 NAD+ + 2 H2O <=> Nitrite + 3 NADH + 3 H+ (R00787, EC 1.7.1.15, 1.7.1.4). Catalysed by nitrite reductase (NADH) large subunit: nirB (CR3_4248); nitrite reductase (NADH) small subunit: nirD (CR3_4249); nitrite reductase [NAD(P)H] large subunit: nirB (CR3_4250).
  Nitrite => Ammonia. Ammonia + 3 NADP+ + 2 H2O <=> Nitrite + 3 NADPH + 3 H+ (R00789, EC 1.7.1.4). Catalysed by nitrite reductase [NAD(P)H] large subunit: nirB.
  L-Glutamate <=> Ammonia. L-Glutamate + NAD+ + H2O <=> 2-Oxoglutarate + Ammonia + NADH + H+ (R00243, EC 1.4.1.2, 1.4.1.3). Catalysed by glutamate dehydrogenase (NAD(P)+): gdhA (CR3_0389); glutamate dehydrogenase: CR3_1623.
  L-Glutamate <=> Ammonia. L-Glutamate + NADP+ + H2O <=> 2-Oxoglutarate + Ammonia + NADPH + H+ (R00248, EC 1.4.1.13, 1.4.1.3, 1.4.1.4). Catalysed by glutamate dehydrogenase (NAD(P)+): gdhA; glutamate dehydrogenase (NADP+): CR3_4141; glutamate synthase (NADPH) large chain: gltB (CR3_2538); glutamate synthase (NADPH) small chain: gltD (CR3_2537).
  L-Glutamine => L-Glutamate. 2 L-Glutamate + NADP+ <=> L-Glutamine + 2-Oxoglutarate + NADPH + H+ (R00114, EC 1.4.1.13). Catalysed by glutamate synthase (NADPH) large chain: gltB; glutamate synthase (NADPH) small chain: gltD.
  CO2 => HCO3-. HCO3- + H+ <=> CO2 + H2O (R10092, EC 4.2.1.1). Catalysed by carbonic anhydrase: can (CR3_0658), can (CR3_0078).
  2-Nitropropane => Nitrite. Ethylnitronate + Oxygen + Reduced FMN <=> Acetaldehyde + Nitrite + FMN + H2O (R00025, EC 1.13.12.16). Catalysed by nitronate monooxygenase: npd (CR3_3370), npd (CR3_4442), npd (CR3_0225).

Other genes on the map
  narK (CR3_4247): high affinity nitrate/nitrite transporter transmembrane protein [K02575]
  nrtA (CR3_0281): nitrate/nitrite transport system substrate-binding protein [K15576]
